A KEGG organism pathway
Organism: Protaetiibacter larvae (Prokaryotes > Bacteria > Actinomycetota > Protaetiibacter)
Derived from the reference map by orthology, which does not show that the pathway is active here.

Reactions
  Malonyl-[acp] methyl ester => 3-Ketoglutaryl-[acp] methyl ester. Malonyl-[acp] methyl ester + Malonyl-[acyl-carrier protein] <=> 3-Ketoglutaryl-[acp] methyl ester + CO2 + Acyl-carrier protein (R10115, EC 2.3.1.179). Catalysed by 3-oxoacyl-[acyl-carrier-protein] synthase II: fabF (FLP23_09495).
  3-Ketoglutaryl-[acp] methyl ester => 3-Hydroxyglutaryl-[acp] methyl ester. 3-Ketoglutaryl-[acp] methyl ester + NADPH + H+ <=> 3-Hydroxyglutaryl-[acp] methyl ester + NADP+ (R10116, EC 1.1.1.100). Catalysed by 3-oxoacyl-[acyl-carrier protein] reductase: FLP23_04950, FLP23_06415, FLP23_08600.
  Glutaryl-[acp] methyl ester => 3-Ketopimeloyl-[acp] methyl ester. Glutaryl-[acp] methyl ester + Malonyl-[acyl-carrier protein] <=> 3-Ketopimeloyl-[acp] methyl ester + CO2 + Acyl-carrier protein (R10119, EC 2.3.1.179). Catalysed by 3-oxoacyl-[acyl-carrier-protein] synthase II: fabF.
  3-Ketopimeloyl-[acp] methyl ester => 3-Hydroxypimeloyl-[acp] methyl ester. 3-Ketopimeloyl-[acp] methyl ester + NADPH + H+ <=> 3-Hydroxypimeloyl-[acp] methyl ester + NADP+ (R10120, EC 1.1.1.100). Catalysed by 3-oxoacyl-[acyl-carrier protein] reductase: FLP23_04950, FLP23_06415, FLP23_08600.
  Biotin => Biotinyl-5'-AMP. ATP + Biotin <=> Diphosphate + Biotinyl-5'-AMP (R01074, EC 6.3.4.15). Catalysed by BirA family transcriptional regulator, biotin operon repressor / biotin---[acetyl-CoA-carboxylase] ligase: FLP23_00540.
  Biotinyl-5'-AMP => Holo-[carboxylase]. Biotinyl-5'-AMP + Apo-[carboxylase] <=> AMP + Holo-[carboxylase] (R05145, EC 6.3.4.15). Catalysed by BirA family transcriptional regulator, biotin operon repressor / biotin---[acetyl-CoA-carboxylase] ligase: FLP23_00540.

Name of this pathway: Biotin metabolism - Protaetiibacter larvae
KEGG pathway lyk00780
Class: Metabolism > Metabolism of cofactors and vitamins
